Organism: Corynebacterium pelargi. Proteins placed by automatic annotation (unreviewed entries).

Sub-pathway: D-glyceraldehyde 3-phosphate and glycerone phosphate from D-glucose
Step 2 of 4: glucose-6-phosphate isomerase (EC 5.3.1.9). Genes: pgi (CPELA_07695, A0A410WA29)
  alpha-D-glucose 6-phosphate = beta-D-fructose 6-phosphate [RHEA:11816]
Step 3 of 4: 6-phosphofructokinase (EC 2.7.1.11). Genes: pfkA (CPELA_06410, A0A410W9B6)
  beta-D-fructose 6-phosphate + ATP = beta-D-fructose 1,6-bisphosphate + ADP + H(+) [RHEA:16109]
Step 4 of 4: fructose-bisphosphate aldolase (EC 4.1.2.13). Genes: fba (CPELA_01360, A0A410W6I9)
  beta-D-fructose 1,6-bisphosphate = D-glyceraldehyde 3-phosphate + dihydroxyacetone phosphate [RHEA:14729]

Sub-pathway: D-glyceraldehyde 3-phosphate from glycerone phosphate
Step 1 of 1: triose-phosphate isomerase (EC 5.3.1.1). Genes: tpiA (CPELA_05270, A0A410W8P7)
  D-glyceraldehyde 3-phosphate = dihydroxyacetone phosphate [RHEA:18585]

Sub-pathway: pyruvate from D-glyceraldehyde 3-phosphate
Step 2 of 5: phosphoglycerate kinase (EC 2.7.2.3). Genes: pgk (CPELA_05265, A0A410W8P4)
  (2R)-3-phosphoglycerate + ATP = (2R)-3-phospho-glyceroyl phosphate + ADP [RHEA:14801]
Step 3 of 5: phosphoglycerate mutase (2,3-diphosphoglycerate-dependent) (EC 5.4.2.11); phosphoglycerate mutase (2,3-diphosphoglycerate-independent) (EC 5.4.2.12). Genes: gpmA (CPELA_09975, A0A410WBD1)
  (2R)-2-phosphoglycerate = (2R)-3-phosphoglycerate [RHEA:15901]
Step 4 of 5: phosphopyruvate hydratase (EC 4.2.1.11). Genes: eno (CPELA_07305, A0A410W9U2)
  (2R)-2-phosphoglycerate = phosphoenolpyruvate + H2O [RHEA:10164]
Step 5 of 5: pyruvate kinase (EC 2.7.1.40). Genes: pyk (CPELA_04035, A0A410W803)
  pyruvate + ATP = phosphoenolpyruvate + ADP + H(+) [RHEA:18157]

Pathway: glycolysis (carbohydrate degradation) in Corynebacterium pelargi.
